# Selenocompound metabolism - Leucobacter insecticola
KEGG pathway lins00450
Organism: Leucobacter insecticola (Prokaryotes > Bacteria > Actinomycetota > Leucobacter)
Projected from a reference pathway through KEGG orthologs, so not all of it need apply to this organism.
Class: Metabolism > Metabolism of other amino acids

## Reactions
- L-Selenocystathionine => Selenohomocysteine. L-Selenocystathionine + H2O <=> Selenohomocysteine + Ammonia + Pyruvate (R04941, EC 4.4.1.13). Catalysed by cysteine-S-conjugate beta-lyase: G7067_13530.
- L-Selenomethionine => Selenomethionyl-tRNA(Met). ATP + L-Selenomethionine + tRNA(Met) <=> AMP + Diphosphate + Selenomethionyl-tRNA(Met) (R04773, EC 6.1.1.10). Catalysed by methionyl-tRNA synthetase: G7067_12570.
- Selenite => Hydrogen selenide. Hydrogen selenide + 3 NADP+ + 3 H2O <=> Selenite + 3 NADPH + 5 H+ (R03596, EC 1.8.1.9). Catalysed by thioredoxin reductase (NADPH): trxB (G7067_02725).
- Methylselenic acid => Methaneselenol. 2 NADPH + 2 H+ + Methylselenic acid <=> 2 NADP+ + 2 H2O + Methaneselenol (R09372, EC 1.8.1.9). Catalysed by thioredoxin reductase (NADPH): trxB.

## Compounds on the reference map, across all species
Protein; L-Alanine; Hydrogen selenide; Dimethyl selenide; Selenophosphoric acid; L-Selenomethionine; Selenomethionyl-tRNA(Met); Selenite; Adenylyl selenate; L-Selenocysteine; Se-Methyl-L-selenocysteine; Se-Methylselenomethionine; gamma-Glutamyl-Se-methylselenocysteine; Selenate; Selenohomocysteine; L-Selenocystathionine; Methaneselenol; L-Seryl-tRNA(Sec); L-Selenocysteinyl-tRNA(Sec); O-Phosphoseryl-tRNA(Sec); Selenodiglutathione; Glutathioselenol; Trimethylselenonium; 1-Methylseleno-N-acetyl-D-galactosamine; Methylselenic acid; Methylselenopyruvate; Methylselenocysteine Se-oxide
